L-lysine biosynthesis via DAP pathway in Spirosoma oryzae

Class: Amino-acid biosynthesis. Proteins placed by automatic annotation (unreviewed entries).

Sub-pathway: (S)-tetrahydrodipicolinate from L-aspartate
Step 1 of 4: aspartate kinase (EC 2.7.2.4). Genes: CLV58_12168 (A0A2T0SGM9), CLV58_11246 (A0A2T0SST0)
  L-aspartate + ATP = 4-phospho-L-aspartate + ADP [RHEA:23776]
Step 1 of 4: aspartate kinase (EC 2.7.2.4); homoserine dehydrogenase (EC 1.1.1.3). Genes: CLV58_12664 (A0A2T0S789)
  L-aspartate + ATP = 4-phospho-L-aspartate + ADP [RHEA:23776]
  L-homoserine + NAD(+) = L-aspartate 4-semialdehyde + NADH + H(+) [RHEA:15757]
  L-homoserine + NADP(+) = L-aspartate 4-semialdehyde + NADPH + H(+) [RHEA:15761]
Step 2 of 4: aspartate-semialdehyde dehydrogenase (EC 1.2.1.11). Genes: asd (CLV58_102208, A0A2T0TIK8)
  L-aspartate 4-semialdehyde + phosphate + NADP(+) = 4-phospho-L-aspartate + NADPH + H(+) [RHEA:24284]
Step 3 of 4: 4-hydroxy-tetrahydrodipicolinate synthase (EC 4.3.3.7). Genes: dapA (CLV58_10891, A0A2T0T0M0)
  L-aspartate 4-semialdehyde + pyruvate = (2S,4S)-4-hydroxy-2,3,4,5-tetrahydrodipicolinate + H2O + H(+) [RHEA:34171]
Step 4 of 4: 4-hydroxy-tetrahydrodipicolinate reductase (EC 1.17.1.8). Genes: dapB (CLV58_10440, A0A2T0TB82)
  (S)-2,3,4,5-tetrahydrodipicolinate + NADP(+) + H2O = (2S,4S)-4-hydroxy-2,3,4,5-tetrahydrodipicolinate + NADPH + H(+) [RHEA:35331]
  (S)-2,3,4,5-tetrahydrodipicolinate + NAD(+) + H2O = (2S,4S)-4-hydroxy-2,3,4,5-tetrahydrodipicolinate + NADH + H(+) [RHEA:35323]

Sub-pathway: DL-2,6-diaminopimelate from LL-2,6-diaminopimelate
Step 1 of 1: diaminopimelate epimerase (EC 5.1.1.7). Genes: dapF (CLV58_111105, A0A2T0SUH0)
  (2S,6S)-2,6-diaminopimelate = meso-2,6-diaminopimelate [RHEA:15393]

Sub-pathway: L-lysine from DL-2,6-diaminopimelate
Step 1 of 1: diaminopimelate decarboxylase (EC 4.1.1.20). Genes: lysA (CLV58_13248, A0A2T0S2Y1)
  meso-2,6-diaminopimelate + H(+) = L-lysine + CO2 [RHEA:15101]
